# Cell cycle organisation > organellar DNA replication > DNA recombination

Organism: Magnolia biondii
Source: MapMan bin assignment (PLAZA 5.0)

Cell cycle organisation > organellar DNA replication > DNA recombination > recombination mediator (Whirly) (3):
MBI03_g40814_MAGBIO, MBI03_g40815_MAGBIO, MBI06_g32148_MAGBIO

Cell cycle organisation > organellar DNA replication > DNA recombination > recombination mediator (RAD52) (2):
MBI06_g46093_MAGBIO, MBI06_g47881_MAGBIO

Cell cycle organisation > organellar DNA replication > DNA recombination > Holliday junction resolvase (MOC1) (1):
MBI19_g19212_MAGBIO

Identifier: 13.5.7
Parent bin: Cell cycle organisation > organellar DNA replication
Child terms with annotated genes: Cell cycle organisation > organellar DNA replication > DNA recombination > recombination mediator (Whirly) (3); Cell cycle organisation > organellar DNA replication > DNA recombination > recombination mediator (RAD52) (2); Cell cycle organisation > organellar DNA replication > DNA recombination > Holliday junction resolvase (MOC1) (1)
